# Insect hormone biosynthesis - Leopardus geoffroyi (Geoffroy's cat)
KEGG pathway lgf00981
Organism: Leopardus geoffroyi (Geoffroy's cat) (Eukaryotes > Animals > Mammals > Carnivora)
The steps and any description are KEGG's general ones. This genome's genes are matched to them by orthology.
Class: Metabolism > Metabolism of terpenoids and polyketides

[Reactions]
  2-trans,6-trans-Farnesal => Farnesoic acid. 2-trans,6-trans-Farnesal + NAD+ + H2O <=> Farnesoic acid + NADH + H+ (R08146, EC 1.2.1.3). Catalysed by aldehyde dehydrogenase (NAD+): ALDH16A1 (123578042), ALDH2 (123587325), ALDH1B1 (123592950), ALDH3A2 (123603084).
